MapMan bin: Cytoskeleton organisation > plastid movement > accessory motility factor (KAC)
Species: Trochodendron aralioides
Database: MapMan bin assignment (PLAZA 5.0)
Identifier: 20.5.2
Parent bin: Cytoskeleton organisation > plastid movement

Genes assigned to this bin (2):
- TAR376G1001
- TAR628G0162
